16bestgem Fistulifera solaris: L-arginine biosynthesis III (via N-acetyl-L-citrulline)
Organism: Fistulifera solaris
7 reactions and 37 genes.

1. acetylornithine aminotransferase (ACETYLORNTRANSAM-RXN)
   N-acetyl-L-ornithine + 2-oxoglutarate <=> L-glutamate + N-acetyl-L-glutamate 5-semialdehyde  (cytosol)
   Genes: (FisN_19Hh321 and FisN_19Lh321) or (FisN_UnNu107 and FisN_5Hu271) or (FisN_16Lh291 and FisN_16Hh291)

2. N-acetyl-gamma-glutamyl-phosphate reductase (N-ACETYLGLUTPREDUCT-RXN)
   N-acetyl-L-glutamate 5-semialdehyde + NADP+ + phosphate <=> H+ + N-acetylglutamyl-phosphate + NADPH  (cytosol)
   Genes: (FisN_10Lh041 and FisN_10Hh041) or (FisN_16Lh011 and FisN_16Hh011) or (FisN_14Lu089) or (FisN_8Hh292 and FisN_8Lh292)

3. acetylglutamate kinase (ACETYLGLUTKIN-RXN)
   N-acetyl-L-glutamate + ATP <=> N-acetylglutamyl-phosphate + ADP  (cytosol)
   Genes: (FisN_10Lh041 and FisN_10Hh041) or (FisN_16Lh011 and FisN_16Hh011) or (FisN_24Lh108 and FisN_24Hh108)

4. glutamate N-acetyltransferase / amino-acid N-acetyltransferase (N-ACETYLTRANSFER-RXN)
   L-glutamate + acetyl-CoA <=> H+ + N-acetyl-L-glutamate + coenzyme A  (cytosol)
   Genes: (FisN_8Lh271 and FisN_8Lh094 and FisN_8Hh094 and FisN_8Hh271) or (FisN_9Hh189 and FisN_9Lh189) or (FisN_4Lh490 and FisN_4Hh490) or (FisN_10Lh041 and FisN_10Hh041)

5. argininosuccinate synthase (ARGSUCCINSYN-RXN)
   L-aspartate + L-citrulline + ATP => H+ + L-arginino-succinate + diphosphate + AMP  (cytosol)
   Genes: FisN_6Hh183 and FisN_6Lh183

6. argininosuccinate lyase (ARGSUCCINLYA-RXN)
   L-arginino-succinate <=> L-arginine + fumarate  (cytosol)
   Genes: (FisN_5Lh324 and FisN_5Hh324) or (FisN_5Hh093 and FisN_5Lh093)

7. carbamoyl-phosphate synthase (CARBPSYN-RXN)
   2 ATP + L-glutamine + hydrogencarbonate + H2O => L-glutamate + carbamoyl phosphate + 2 ADP + phosphate + 2 H+  (cytosol)
   Genes: (FisN_17Lh107 and FisN_17Hh107) or (FisN_33Lh060 and FisN_33Hh060) or (FisN_14Hh124 and FisN_14Lh124) or (FisN_5Hh095 and FisN_5Lh095)

Genes: FisN_10Lh041, FisN_10Hh041, FisN_16Lh011, FisN_16Hh011, FisN_24Lh108, FisN_24Hh108, FisN_19Hh321, FisN_19Lh321, FisN_UnNu107, FisN_5Hu271, FisN_16Lh291, FisN_16Hh291, FisN_5Lh324, FisN_5Hh324, FisN_5Hh093, FisN_5Lh093, FisN_6Hh183, FisN_6Lh183, FisN_17Lh107, FisN_17Hh107, FisN_33Lh060, FisN_33Hh060, FisN_14Hh124, FisN_14Lh124, FisN_5Hh095, FisN_5Lh095, FisN_14Lu089, FisN_8Hh292, FisN_8Lh292, FisN_8Lh271, FisN_8Lh094, FisN_8Hh094, FisN_8Hh271, FisN_9Hh189, FisN_9Lh189, FisN_4Lh490, FisN_4Hh490